Organism: Mus musculus (translated from human by orthology)

Regulation collected from pathway and interaction resources:
1. Hif1a (Hypoxia-inducible factor 1-alpha) regulates transcription of [this gene product] [HTRIdb; PMID 19828020]

Target: Agpat2
Identifier: Q8K3K7
Protein name: 1-acyl-sn-glycerol-3-phosphate acyltransferase beta